Coenzyme A biosynthesis in Arenimonas oryziterrae DSM 21050 = YC6267

Class: Cofactor biosynthesis. Proteins placed by automatic annotation (unreviewed entries).

Sub-pathway: CoA from (R)-pantothenate
Step 1 of 5: pantothenate kinase (EC 2.7.1.33). Genes: coaX (N789_13485, A0A091ATY6)
  (R)-pantothenate + ATP = (R)-4'-phosphopantothenate + ADP + H(+) [RHEA:16373]
Step 3 of 5: phosphopantothenoylcysteine decarboxylase (EC 4.1.1.36); phosphopantothenate--cysteine ligase (CTP) (EC 6.3.2.5). Genes: coaBC (N789_08500, A0A091BI23)
  N-[(R)-4-phosphopantothenoyl]-L-cysteine + H(+) = (R)-4'-phosphopantetheine + CO2 [RHEA:16793]
  (R)-4'-phosphopantothenate + L-cysteine + CTP = N-[(R)-4-phosphopantothenoyl]-L-cysteine + CMP + diphosphate + H(+) [RHEA:19397]
Step 4 of 5: pantetheine-phosphate adenylyltransferase (EC 2.7.7.3). Genes: coaD (N789_02650, A0A091B248)
  (R)-4'-phosphopantetheine + ATP + H(+) = 3'-dephospho-CoA + diphosphate [RHEA:19801]
Step 5 of 5: dephospho-CoA kinase (EC 2.7.1.24). Genes: coaE (N789_11300, A0A091AUL6)
  3'-dephospho-CoA + ATP = ADP + CoA + H(+) [RHEA:18245]
